# K4BYJ7
Organism: Solanum lycopersicum

Ligands in cell-cell communication lists:
K4BBL4: listed by PlantPhoneDB; from orthologs
K4BBL8: listed by PlantPhoneDB; from orthologs
Q69EZ9: listed by PlantPhoneDB; from orthologs
alpha-DOX2: listed by PlantPhoneDB; from orthologs